Organism: Ruegeria atlantica. Proteins placed by automatic annotation (unreviewed entries).

Sub-pathway: L-cysteine from L-serine
Step 1 of 2: serine O-acetyltransferase (EC 2.3.1.30). Genes: cysE (RUM4293_02918, A0A0P1ENK9)
  L-serine + acetyl-CoA = O-acetyl-L-serine + CoA [RHEA:24560]

Pathway: L-cysteine biosynthesis (amino-acid biosynthesis) in Ruegeria atlantica.
